Glycine, serine and threonine metabolism - Neomoorella carbonis
KEGG pathway ncj00260
Organism: Neomoorella carbonis (Prokaryotes > Bacteria > Clostridia > Neomoorella)
The steps and any description are KEGG's general ones. This genome's genes are matched to them by orthology.
Only part of this genome's gene assignments is listed here.
Class: Metabolism > Amino acid metabolism

Threonine biosynthesis, aspartate => homoserine => threonine (module M00018, complete in this genome):
1. L-Aspartate => 4-Phospho-L-aspartate. ATP + L-Aspartate <=> ADP + 4-Phospho-L-aspartate (R00480, EC 2.7.2.4). Catalysed by aspartate kinase: MCACP_11970, lysC (MCACP_15210).
2. 4-Phospho-L-aspartate => L-Aspartate 4-semialdehyde. L-Aspartate 4-semialdehyde + Orthophosphate + NADP+ <=> 4-Phospho-L-aspartate + NADPH + H+ (R02291, EC 1.2.1.11). Catalysed by aspartate-semialdehyde dehydrogenase: asd (MCACP_11960).
3. L-Aspartate 4-semialdehyde <=> L-Homoserine. L-Homoserine + NAD+ <=> L-Aspartate 4-semialdehyde + NADH + H+ (R01773, EC 1.1.1.3). Catalysed by homoserine dehydrogenase: hom (MCACP_15240). Alternatively: L-Homoserine + NADP+ <=> L-Aspartate 4-semialdehyde + NADPH + H+ (R01775, EC 1.1.1.3). Catalysed by homoserine dehydrogenase: hom.
4. L-Homoserine => O-Phospho-L-homoserine. ATP + L-Homoserine <=> ADP + O-Phospho-L-homoserine (R01771, EC 2.7.1.39). Catalysed by homoserine kinase: thrB (MCACP_15220).
5. O-Phospho-L-homoserine => L-Threonine. O-Phospho-L-homoserine + H2O <=> L-Threonine + Orthophosphate (R01466, EC 4.2.3.1). Catalysed by threonine synthase: thrC_1 (MCACP_15230), thrC_2 (MCACP_21980).

Glycine cleavage system (module M00621, complete in this genome):
1. Glycine + Lipoylprotein <=> [Protein]-S8-aminomethyldihydrolipoyllysine + CO2 (R03425, EC 1.4.4.2). Catalysed by glycine cleavage system P protein (glycine dehydrogenase) subunit 1: gcvPA (MCACP_21360); glycine cleavage system P protein (glycine dehydrogenase) subunit 2: gcvPB (MCACP_21350).
2. [Protein]-S8-aminomethyldihydrolipoyllysine + Tetrahydrofolate <=> Dihydrolipoylprotein + 5,10-Methylenetetrahydrofolate + Ammonia (R04125, EC 2.1.2.10). Catalysed by glycine cleavage system T protein (aminomethyltransferase): gcvT (MCACP_21380).
3. Dihydrolipoylprotein => Lipoylprotein. Dihydrolipoylprotein + NAD+ <=> Lipoylprotein + NADH + H+ (R03815, EC 1.8.1.4). Catalysed by dihydrolipoyl dehydrogenase: lpdG (MCACP_19570).
4. From the substrate of step 2: Glycine + Tetrahydrofolate => Ammonia + 5,10-Methylenetetrahydrofolate. Glycine + Tetrahydrofolate + NAD+ <=> 5,10-Methylenetetrahydrofolate + Ammonia + CO2 + NADH + H+ (R01221, EC 1.4.1.27). Catalysed by glycine cleavage system P protein (glycine dehydrogenase) subunit 1: gcvPA; glycine cleavage system P protein (glycine dehydrogenase) subunit 2: gcvPB; dihydrolipoyl dehydrogenase: lpdG; glycine cleavage system T protein (aminomethyltransferase): gcvT; glycine cleavage system H protein: gcvH_1 (MCACP_21370), gcvH_2 (MCACP_24600).

Serine biosynthesis, glycerate-3P => serine (module M00020, partly present):
1. 3-Phospho-D-glycerate <=> 3-Phosphonooxypyruvate. 3-Phospho-D-glycerate + NAD+ <=> 3-Phosphonooxypyruvate + NADH + H+ (R01513, EC 1.1.1.95). Catalysed by D-3-phosphoglycerate dehydrogenase / 2-oxoglutarate reductase: serA (MCACP_00350), ghrB (MCACP_05660).
2. 3-Phosphonooxypyruvate <=> O-Phospho-L-serine. Reaction R04173.
3. O-Phospho-L-serine => L-Serine. O-Phospho-L-serine + H2O <=> L-Serine + Orthophosphate (R00582, EC 3.1.3.3). Catalysed by phosphoserine phosphatase: pspA (MCACP_12760).

Further reactions:
  Glycine <=> L-Serine. 5,10-Methylenetetrahydrofolate + Glycine + H2O <=> Tetrahydrofolate + L-Serine (R00945, EC 2.1.2.1). Catalysed by glycine hydroxymethyltransferase: glyA (MCACP_26940).
  L-Serine => Pyruvate. L-Serine <=> Pyruvate + Ammonia (R00220, EC 4.3.1.17). Catalysed by L-serine dehydratase: sdhA (MCACP_21390), sdhB (MCACP_21400), MCACP_23470.
  Glycine <=> L-2-Amino-3-oxobutanoic acid. Acetyl-CoA + Glycine <=> CoA + L-2-Amino-3-oxobutanoic acid (R00371, EC 2.3.1.29). Catalysed by glycine C-acetyltransferase: bioF (MCACP_13460).
  L-Serine => L-Tryptophan. L-Serine + Indoleglycerol phosphate <=> L-Tryptophan + D-Glyceraldehyde 3-phosphate + H2O (R02722, EC 4.2.1.20). Catalysed by tryptophan synthase alpha chain: trpA (MCACP_15470); tryptophan synthase beta chain: trpB (MCACP_15480).
  D-Glycerate => 2-Phospho-D-glycerate. D-Glycerate + ATP <=> 2-Phospho-D-glycerate + ADP (R08572, EC 2.7.1.165). Catalysed by glycerate 2-kinase: garK (MCACP_04180).
  2-Phospho-D-glycerate <=> 3-Phospho-D-glycerate (R01518, EC 5.4.2.12). Catalysed by 2,3-bisphosphoglycerate-independent phosphoglycerate mutase: gpmI (MCACP_02800).

Modules complete in this genome:
  Threonine biosynthesis, aspartate => homoserine => threonine (M00018)
  Glycine cleavage system (M00621)
